A KEGG organism pathway
Organism: Geoalkalibacter halelectricus (Prokaryotes > Bacteria > Thermodesulfobacteriota > Geoalkalibacter)
Projected from a reference pathway through KEGG orthologs, so not all of it need apply to this organism.

Reactions
D-Glucose 1-phosphate => dTDP-glucose. dTTP + D-Glucose 1-phosphate <=> Diphosphate + dTDP-glucose (R02328, EC 2.7.7.24). Catalysed by glucose-1-phosphate thymidylyltransferase: L9S41_02480, rfbA (L9S41_12195).
dTDP-glucose => dTDP-4-oxo-6-deoxy-D-glucose. dTDP-glucose <=> dTDP-4-oxo-6-deoxy-D-glucose + H2O (R06513, EC 4.2.1.46). Catalysed by dTDP-glucose 4,6-dehydratase: rfbB (L9S41_12185).

Compounds on the reference map, across all species
D-Glucose 1-phosphate; dTDP-glucose; dTDP-4-amino-4,6-dideoxy-D-glucose; Acarbose; dTDP-4-oxo-6-deoxy-D-glucose; Validamycin A; 2-epi-5-epi-Valiolone; 2-epi-5-epi-Valiolone 7-phosphate; 5-epi-Valiolone 7-phosphate; 5-epi-Valiolone; 2-Keto-5-epi-valiolone; Valienone; Valienone 7-phosphate; Salbostatin; Cetoniacytone A; Validoxylamine A; alpha-D-Sedoheptulopyranose 7-phosphate; Acarbose 7IV-phosphate; 5-epi-Valiolol 7-phosphate; 1-epi-Valienol 7-phosphate; 1,7-Diphospho-1-epi-valienol; NDP-1-epi-valienol 7-phosphate; dTDP-acarviose-7-phosphate; 1-epi-Valienol 1-phosphate; NDP-1-epi-valienol; Salbostatin 6'-phosphate; Validamine 7-phosphate; Validone 7-phosphate; Validoxylamine A 7'-phosphate; 2-Amino-5-epi-valiolone; 2-Aminovalienone; Cetoniacytone B; Validamycin B; Valienol 1-phosphate; GDP-valienol; Valienol 7-phosphate

This pathway is Acarbose and validamycin biosynthesis - Geoalkalibacter halelectricus.
KEGG pathway ghc00525
Class: Metabolism > Biosynthesis of other secondary metabolites

Related pathways
Pentose phosphate pathway; Amino sugar and nucleotide sugar metabolism
